L-phenylalanine biosynthesis in Massilia aurea

Class: Amino-acid biosynthesis. Proteins placed by automatic annotation (unreviewed entries).

Sub-pathway: phenylpyruvate from prephenate
Step 1 of 1: prephenate dehydratase (EC 4.2.1.51); chorismate mutase (EC 5.4.99.5). Genes: NM04_02880 (A0A422QQB8), HD842_000314 (A0A7W9U5X0)
  prephenate + H(+) = 3-phenylpyruvate + CO2 + H2O [RHEA:21648]
  chorismate = prephenate [RHEA:13897]
